A KEGG organism pathway
Organism: Vallitalea pronyensis (Prokaryotes > Bacteria > Clostridia > Vallitalea)
Projected from a reference pathway through KEGG orthologs, so not all of it need apply to this organism.

Genes
  fliE (HZI73_13400): flagellar hook-basal body complex protein FliE [K02408]
  HZI73_13405: hypothetical protein [K02409]
  fliG (HZI73_13410): flagellar motor switch protein FliG [K02410]
  HZI73_13415: hypothetical protein [K02411]
  fliJ (HZI73_13425): flagellar export protein FliJ [K02413]
  HZI73_13435: flagellar hook-length control protein FliK [K02414]
  fliM (HZI73_13475): flagellar motor switch protein FliM [K02416]
  fliY (HZI73_13480): flagellar motor switch phosphatase FliY [K02417]
  fliO (HZI73_13490): flagellar biosynthetic protein FliO [K02418]
  fliP (HZI73_13495): flagellar type III secretion system pore protein FliP [K02419]
  fliQ (HZI73_13500): flagellar biosynthesis protein FliQ [K02420]
  fliR (HZI73_13505): flagellar type III secretion system protein FliR [K02421]
  flhA (HZI73_13515): flagellar biosynthesis protein FlhA [K02400]
  flhB (HZI73_13510): flagellar biosynthesis protein FlhB [K02401]
  flgB (HZI73_13390): flagellar basal body rod protein FlgB [K02387]
  flgC (HZI73_13395): flagellar basal body rod protein FlgC [K02388]
  HZI73_13440: hypothetical protein [K02389]
  HZI73_13450: flagellar hook protein FlgE [K02390]
  HZI73_03685: flagellar hook-basal body protein [K02391]
  flgG (HZI73_03690): flagellar basal-body rod protein FlgG [K02392]
  HZI73_03695: rod-binding protein [K02395]
  flgK (HZI73_03740): flagellar hook-associated protein FlgK [K02396]
  flgK (HZI73_03745): flagellar hook-associated protein FlgK [K02396]
  flgL (HZI73_03750): flagellar hook-associated protein FlgL [K02397]
  HZI73_02635: flagellin [K02406]
  HZI73_03580: flagellin [K02406]
  HZI73_03765: flagellin protein [K02406]
  fliD (HZI73_03775): flagellar filament capping protein FliD [K02407]
  HZI73_02640: flagellar protein FliS [K02422]
  fliS (HZI73_03780): flagellar export chaperone FliS [K02422]
  HZI73_13460: MotA/TolQ/ExbB proton channel family protein [K02556]
  HZI73_13465: OmpA family protein [K02557]
  flgM (HZI73_03730): flagellar biosynthesis anti-sigma factor FlgM [K02398]
  rpoD (HZI73_11215): RNA polymerase sigma factor RpoD [K03086]
  rpoN (HZI73_15730): RNA polymerase factor sigma-54 [K03092]
  HZI73_13565: FliA/WhiG family RNA polymerase sigma factor [K02405]

Name of this pathway: Flagellar assembly - Vallitalea pronyensis
KEGG pathway vpy02040
Class: Cellular Processes > Cell motility
